Hypericibacter-adhaerens (paromita98/RECONSTRUCTION-OF-GENOME-SCALE-METABOLIC-MODEL): (4Z,7Z,10Z,13Z,16Z)-docosapentaenoate biosynthesis (6-desaturase)
Organism: Hypericibacter adhaerens
46 reactions and 4 genes.

1. Succinyl-CoA:acetyl-CoA C-acyltransferase, EC 2.3.1.9, 2.3.1.16
   CoA + 3-Oxoadipyl-CoA → Acetyl-CoA + Succinyl-CoA  (cytosol)
   Genes: NZ_CP042582_1_4502391_4503671 or NZ_CP042582_1_4973085_4971922

2. acetyl-CoA:propanoyl-CoA 2-C-acetyltransferase, EC 2.3.1.9, 2.3.1.16
   Acetyl-CoA + Propionyl-CoA ⇌ CoA + 2-Methylacetoacetyl-CoA  (cytosol)
   Genes: NZ_CP042582_1_4502391_4503671 or NZ_CP042582_1_4973085_4971922

3. butanoyl-CoA:acetyl-CoA C-butanoyltransferase, EC 2.3.1.9, 2.3.1.16
   Acetyl-CoA + Butyryl-CoA ⇌ CoA + 3-Oxohexanoyl-CoA  (cytosol)
   Genes: NZ_CP042582_1_4502391_4503671 or NZ_CP042582_1_4973085_4971922

4. Octanoyl-CoA:acetyl-CoA C-acyltransferase, EC 2.3.1.9, 2.3.1.16
   Acetyl-CoA + Octanoyl-CoA ⇌ CoA + 3-Oxodecanoyl-CoA  (cytosol)
   Genes: NZ_CP042582_1_4502391_4503671 or NZ_CP042582_1_4973085_4971922

5. myristoyl-CoA:acetylCoA C-myristoyltransferase, EC 2.3.1.9, 2.3.1.16
   Acetyl-CoA + Myristoyl-CoA ⇌ CoA + 3-Oxopalmitoyl-CoA  (cytosol)
   Genes: NZ_CP042582_1_4502391_4503671 or NZ_CP042582_1_4973085_4971922

6. Decanoyl-CoA:acetyl-CoA C-acyltransferase, EC 2.3.1.9, 2.3.1.16
   Acetyl-CoA + Decanoyl-CoA ⇌ CoA + 3-Oxododecanoyl-CoA  (cytosol)
   Genes: NZ_CP042582_1_4502391_4503671 or NZ_CP042582_1_4973085_4971922

7. Hexanoyl-CoA:acetyl-CoA C-acyltransferase, EC 2.3.1.9, 2.3.1.16
   Acetyl-CoA + Hexanoyl-CoA ⇌ CoA + 3-Oxooctanoyl-CoA  (cytosol)
   Genes: NZ_CP042582_1_4502391_4503671 or NZ_CP042582_1_4973085_4971922

8. rxn03796, EC 2.3.1.9, 2.3.1.16
   CoA + Benzoyl acetyl-CoA ⇌ H+ + Acetyl-CoA + Benzoyl-CoA  (cytosol)
   Genes: NZ_CP042582_1_4502391_4503671 or NZ_CP042582_1_4973085_4971922

9. Acyl-CoA:acetyl-CoA C-acyltransferase, EC 2.3.1.9, 2.3.1.16
   Acetyl-CoA + Acyl-CoA ⇌ CoA + 3-Oxoacyl-CoA  (cytosol)
   Genes: NZ_CP042582_1_4502391_4503671 or NZ_CP042582_1_4973085_4971922

10. Lauroyl-CoA:acetyl-CoA C-acyltransferase, EC 2.3.1.9, 2.3.1.16
   Acetyl-CoA + Lauroyl-CoA ⇌ CoA + 3-Oxotetradecanoyl-CoA  (cytosol)
   Genes: NZ_CP042582_1_4502391_4503671 or NZ_CP042582_1_4973085_4971922

11. rxn07681, EC 2.3.1.9, 2.3.1.16
   Acetyl-CoA + OPC6-CoA ⇌ CoA + 3-Oxo-OPC8-CoA  (cytosol)
   Genes: NZ_CP042582_1_4502391_4503671 or NZ_CP042582_1_4973085_4971922

12. rxn07685, EC 2.3.1.9, 2.3.1.16
   Acetyl-CoA + OPC4-CoA ⇌ CoA + 3-Oxo-OPC6-CoA  (cytosol)
   Genes: NZ_CP042582_1_4502391_4503671 or NZ_CP042582_1_4973085_4971922

13. rxn07689, EC 2.3.1.9, 2.3.1.16
   Acetyl-CoA + (+)-7-Isojasmonic acid CoA ⇌ CoA + 3-Oxo-OPC4-CoA  (cytosol)
   Genes: NZ_CP042582_1_4502391_4503671 or NZ_CP042582_1_4973085_4971922

14. rxn07727, EC 2.3.1.9, 2.3.1.16
   Acetyl-CoA + (4Z,7Z,10Z,13Z,16Z,19Z)-Docosahexaenoyl-CoA ⇌ CoA + (6Z,9Z,12Z,15Z,18Z,21Z)-3-Oxotetracosahexa-6,9,12,15,18,21-enoyl-CoA  (cytosol)
   Genes: NZ_CP042582_1_4502391_4503671 or NZ_CP042582_1_4973085_4971922

15. rxn07743, EC 2.3.1.9, 2.3.1.16
   Acetyl-CoA + (4Z,7Z,10Z,13Z,16Z)-Docosapentaenoyl-CoA ⇌ CoA + (6Z,9Z,12Z,15Z,18Z)-3-Oxotetracosapenta-6,9,12,15,18-enoyl-CoA  (cytosol)
   Genes: NZ_CP042582_1_4502391_4503671 or NZ_CP042582_1_4973085_4971922

16. 7-methyl-3-oxo-6-octenoyl-CoA:acetyl-CoA C-acyltransferase, EC 2.3.1.9, 2.3.1.16
   CoA + 7-Methyl-3-oxo-6-octenoyl-CoA ⇌ Acetyl-CoA + 5-Methylhex-4-enoyl-CoA  (cytosol)
   Genes: NZ_CP042582_1_4502391_4503671 or NZ_CP042582_1_4973085_4971922

17. 3-methylcrotonyl-CoA:acetyl-CoA C-acyltransferase, EC 2.3.1.9, 2.3.1.16
   CoA + 5-Methyl-3-oxo-4-hexenoyl-CoA ⇌ H+ + Acetyl-CoA + Dimethylacryloyl-CoA  (cytosol)
   Genes: NZ_CP042582_1_4502391_4503671 or NZ_CP042582_1_4973085_4971922

18. 3-Hydroxyisopentyl-CoA hydro-lyase, EC 4.2.1.17
   3-Hydroxyisovaleryl-CoA ⇌ H2O + H+ + Dimethylacryloyl-CoA  (cytosol)
   Genes: NZ_CP042582_1_5863069_5863842

19. 3-Hydroxypropionyl-CoA hydro-lyase, EC 4.2.1.17
   3-Hydroxypropanoyl-CoA ⇌ H2O + Acrylyl-CoA  (cytosol)
   Genes: NZ_CP042582_1_5863069_5863842

20. (S)-3-Hydroxydodecanoyl-CoA hydro-lyase, EC 4.2.1.17
   (S)-3-Hydroxydodecanoyl-CoA ⇌ H2O + (2E)-Dodecenoyl-CoA  (cytosol)
   Genes: NZ_CP042582_1_5863069_5863842

21. (2S,3S)-3-Hydroxy-2-methylbutanoyl-CoA hydro-liase, EC 4.2.1.17
   2-methyl-3-hydroxy-butyryl-CoA ⇌ H2O + Tiglyl-CoA  (cytosol)
   Genes: NZ_CP042582_1_5863069_5863842

22. Enoyl-CoA-hydratase-1, EC 4.2.1.17
   H2O + H+ + Tiglyl-CoA ⇌ 3-Hydroxy-2-methyl-butyryl-CoA  (cytosol)
   Genes: NZ_CP042582_1_5863069_5863842

23. (S)-3-Hydroxyisobutyryl-CoA hydro-lyase, EC 4.2.1.17
   H2O + Methacrylyl-CoA ⇌ (S)-3-Hydroxyisobutyryl-CoA  (cytosol)
   Genes: NZ_CP042582_1_5863069_5863842

24. (S)-3-Hydroxyhexadecanoyl-CoA hydro-lyase, EC 4.2.1.17
   (S)-3-Hydroxyhexadecanoyl-CoA ⇌ H2O + (2E)-Hexadecenoyl-CoA  (cytosol)
   Genes: NZ_CP042582_1_5863069_5863842

25. (S)-3-Hydroxytetradecanoyl-CoA hydro-lyase, EC 4.2.1.17
   (S)-3-Hydroxytetradecanoyl-CoA ⇌ H2O + (2E)-Tetradecenoyl-CoA  (cytosol)
   Genes: NZ_CP042582_1_5863069_5863842

26. (S)-Hydroxydecanoyl-CoA hydro-lyase, EC 4.2.1.17
   (S)-Hydroxydecanoyl-CoA ⇌ H2O + (2E)-Decenoyl-CoA  (cytosol)
   Genes: NZ_CP042582_1_5863069_5863842

27. (S)-Hydroxyoctanoyl-CoA hydro-lyase, EC 4.2.1.17
   (S)-Hydroxyoctanoyl-CoA ⇌ H2O + (2E)-Octenoyl-CoA  (cytosol)
   Genes: NZ_CP042582_1_5863069_5863842

28. (S)-Hydroxyhexanoyl-CoA hydro-lyase, EC 4.2.1.17
   (S)-Hydroxyhexanoyl-CoA ⇌ H2O + (2E)-Hexenoyl-CoA  (cytosol)
   Genes: NZ_CP042582_1_5863069_5863842

29. acetyl-CoA C-acyltransferase, putative / 3-ketoacyl-CoA thiolase, putative, EC 2.3.1.9, 2.3.1.16
   CoA + 3alpha,7alpha-Dihydroxy-5beta-24-oxocholestanoyl-CoA → Propionyl-CoA + Chenodeoxyglycocholoyl-CoA  (cytosol)
   Genes: NZ_CP042582_1_4502391_4503671 or NZ_CP042582_1_4973085_4971922

30. cis-2-Methyl-5-isopropylhexa-2,5-dienoyl-CoA hydro-lyase, EC 4.2.1.17
   H2O + cis-2-Methyl-5-isopropylhexa-2,5-dienoyl-CoA ⇌ 3-Hydroxy-2,6-dimethyl-5-methylene-heptanoyl-CoA  (cytosol)
   Genes: NZ_CP042582_1_5863069_5863842

31. trans-2-Methyl-5-isopropylhexa-2,5-dienoyl-CoA hydro-lyase, EC 4.2.1.17
   H2O + trans-2-Methyl-5-isopropylhexa-2,5-dienoyl-CoA ⇌ 3-Hydroxy-2,6-dimethyl-5-methylene-heptanoyl-CoA  (cytosol)
   Genes: NZ_CP042582_1_5863069_5863842

32. (3S)-3-hydroxyacyl-CoA hydro-lyase, EC 4.2.1.17
   H2O + 5-Carboxy-2-pentenoyl-CoA ⇌ H+ + (3S)-3-Hydroxyadipyl-CoA  (cytosol)
   Genes: NZ_CP042582_1_5863069_5863842

33. (3S)-3-Hydroxyacyl-CoA hydro-lyase, EC 4.2.1.17
   (S)-3-Hydroxyacyl-CoA ⇌ H2O + trans-2-Enoyl-CoA  (cytosol)
   Genes: NZ_CP042582_1_5863069_5863842

34. (3R)-3-Hydroxyacyl-CoA hydro-lyase, EC 4.2.1.17
   (R)-3-Hydroxyacyl-CoA ⇌ H2O + cis-2,3-Dehydroacyl-CoA  (cytosol)
   Genes: NZ_CP042582_1_5863069_5863842

35. rxn07679, EC 4.2.1.17
   3-Hydroxy-OPC8-CoA ⇌ H2O + trans-2-Enoyl-OPC8-CoA  (cytosol)
   Genes: NZ_CP042582_1_5863069_5863842

36. rxn07683, EC 4.2.1.17
   3-Hydroxy-OPC6-CoA ⇌ H2O + trans-2-Enoyl-OPC6-CoA  (cytosol)
   Genes: NZ_CP042582_1_5863069_5863842

37. rxn07687, EC 4.2.1.17
   3-Hydroxy-OPC4-CoA ⇌ H2O + trans-2-Enoyl-OPC4-CoA  (cytosol)
   Genes: NZ_CP042582_1_5863069_5863842

38. 3-hydroxy-5-methylhex-4-enoyl-CoA hydro-lyase, EC 4.2.1.17
   H2O + (2E)-5-Methylhexa-2,4-dienoyl-CoA ⇌ 3-Hydroxy-5-methylhex-4-enoyl-CoA  (cytosol)
   Genes: NZ_CP042582_1_5863069_5863842

39. 3-hydroxyacyl-CoA dehydratase (3-hydroxyoctadecanoyl-CoA), EC 4.2.1.17
   (S)-3-Hydroxyoctadecanoyl-CoA ⇌ H2O + (2E)-Octadecenoyl-CoA  (cytosol)
   Genes: NZ_CP042582_1_5863069_5863842

40. 3-ketoacyl-CoA thiolase, EC 2.3.1.9, 2.3.1.16
   CoA + 3-Oxostearoyl-CoA → H+ + Acetyl-CoA + Palmitoyl-CoA  (cytosol)
   Genes: NZ_CP042582_1_4502391_4503671 or NZ_CP042582_1_4973085_4971922

41. acyl-CoA oxidase (hexadecanoyl-CoA), peroxisomal, EC 1.3.3.6
   O2 + Palmitoyl-CoA → H2O2 + (2E)-Hexadecenoyl-CoA  (cytosol)
   Genes: NZ_CP042582_1_3042916_3044061

42. acyl-CoA oxidase (octadecanoyl-CoA), peroxisomal, EC 1.3.3.6
   H+ + O2 + strcoa → H2O2 + (2E)-Octadecenoyl-CoA  (cytosol)
   Genes: NZ_CP042582_1_3042916_3044061

43. acyl-CoA oxidase, EC 1.3.3.6
   O2 + Myristoyl-CoA → H2O2 + (2E)-Tetradecenoyl-CoA  (cytosol)
   Genes: NZ_CP042582_1_3042916_3044061

44. acyl-CoA oxidase (dodecanoyl-CoA), peroxisomal, EC 1.3.3.6
   O2 + Lauroyl-CoA → H2O2 + (2E)-Dodecenoyl-CoA  (cytosol)
   Genes: NZ_CP042582_1_3042916_3044061

45. acyl-CoA oxidase (decanoyl-CoA), peroxisomal, EC 1.3.3.6
   O2 + Decanoyl-CoA → H2O2 + (2E)-Decenoyl-CoA  (cytosol)
   Genes: NZ_CP042582_1_3042916_3044061

46. Enoyl-CoA hydratase, EC 4.2.1.17
   H2O + H+ + Methacrylyl-CoA ⇌ 3-Hydroxyisobutyryl-CoA  (cytosol)
   Genes: NZ_CP042582_1_5863069_5863842